L-isoleucine biosynthesis in Skermanella aerolata

Class: Amino-acid biosynthesis. Proteins placed by automatic annotation (unreviewed entries).

Sub-pathway: 2-oxobutanoate from L-threonine
Step 1 of 1: threonine ammonia-lyase (EC 4.3.1.19). Genes: ilvA1 (SAE02_56050, A0A512DY92)
  L-threonine = 2-oxobutanoate + NH4(+) [RHEA:22108]

Sub-pathway: 2-oxobutanoate from pyruvate
Step 1 of 3: (R)-citramalate synthase (EC 2.3.3.21). Genes: SAE02_01060 (A0A512DHK9)
  pyruvate + acetyl-CoA + H2O = (3R)-citramalate + CoA + H(+) [RHEA:19045]

Sub-pathway: L-isoleucine from 2-oxobutanoate
Step 1 of 4: acetolactate synthase (EC 2.2.1.6). Genes: ilvH (SAE02_17370, A0A512DM90), SAE02_17380 (A0A512DN50)
  2 pyruvate + H(+) = (2S)-2-acetolactate + CO2 [RHEA:25249]
Step 2 of 4: ketol-acid reductoisomerase (NADP(+)) (EC 1.1.1.86); ketol-acid reductoisomerase [NAD(P)(+)] (EC 1.1.1.383). Genes: ilvC (SAE02_17360, A0A512DM95)
  (2R)-2,3-dihydroxy-3-methylbutanoate + NADP(+) = (2S)-2-acetolactate + NADPH + H(+) [RHEA:22068]
  (2R,3R)-2,3-dihydroxy-3-methylpentanoate + NADP(+) = (S)-2-ethyl-2-hydroxy-3-oxobutanoate + NADPH + H(+) [RHEA:13493]
Step 3 of 4: dihydroxy-acid dehydratase (EC 4.2.1.9). Genes: ilvD1 (SAE02_21070, A0A512DNA9), ilvD_2 (SAE02_51630, A0A512DX10)
  (2R,3R)-2,3-dihydroxy-3-methylpentanoate = (S)-3-methyl-2-oxopentanoate + H2O [RHEA:27694]
  (2R)-2,3-dihydroxy-3-methylbutanoate = 3-methyl-2-oxobutanoate + H2O [RHEA:24809]
Step 4 of 4: branched-chain-amino-acid transaminase (EC 2.6.1.42). Genes: SAE02_19960 (A0A512DN23)
  L-leucine + 2-oxoglutarate = 4-methyl-2-oxopentanoate + L-glutamate [RHEA:18321]
  L-valine + 2-oxoglutarate = 3-methyl-2-oxobutanoate + L-glutamate [RHEA:24813]
  L-isoleucine + 2-oxoglutarate = (S)-3-methyl-2-oxopentanoate + L-glutamate [RHEA:24801]
Step 4 of 4: branched-chain-amino-acid transaminase (EC 2.6.1.42). Genes: ilvE (SAE02_31400, A0A512DR72)
  L-valine + 2-oxoglutarate = 3-methyl-2-oxobutanoate + L-glutamate [RHEA:24813]
  L-isoleucine + 2-oxoglutarate = (S)-3-methyl-2-oxopentanoate + L-glutamate [RHEA:24801]
  L-leucine + 2-oxoglutarate = 4-methyl-2-oxopentanoate + L-glutamate [RHEA:18321]
